Coenzyme F0 biosynthesis in Streptomyces ipomoeae 91-03

Class: Cofactor biosynthesis. Proteins placed by automatic annotation (unreviewed entries).

Member: 5-amino-6-(D-ribitylamino)uracil--L-tyrosine 4-hydroxyphenyl transferase (EC 2.5.1.147); 7,8-didemethyl-8-hydroxy-5-deazariboflavin synthase (EC 4.3.1.32). Genes: cofH (STRIP9103_04046, L1KNH7)
  5-amino-6-(D-ribitylamino)uracil + L-tyrosine + S-adenosyl-L-methionine = 5-amino-5-(4-hydroxybenzyl)-6-(D-ribitylimino)-5,6-dihydrouracil + 2-iminoacetate + 5'-deoxyadenosine + L-methionine + H(+) [RHEA:55200]
  5-amino-5-(4-hydroxybenzyl)-6-(D-ribitylimino)-5,6-dihydrouracil + S-adenosyl-L-methionine = 7,8-didemethyl-8-hydroxy-5-deazariboflavin + 5'-deoxyadenosine + L-methionine + NH4(+) + H(+) [RHEA:55204]
